Organism: Ovis aries

Receptors in cell-cell communication lists:
- BOC: listed by ConnectomeDB2025; inferred from the human pair; PMID 16647304, 17086203
- CDON: listed by ConnectomeDB2025; inferred from the human pair; PMID 16647304, 17086203, 20519495
- GAS1: listed by ConnectomeDB2025; inferred from the human pair; PMID 25535338
- GPC1: listed by ConnectomeDB2025; inferred from the human pair; PMID 23931997
- GPC5: listed by ConnectomeDB2025; inferred from the human pair; PMID 21339334
- GPC6: listed by ConnectomeDB2025; inferred from the human pair; PMID 28696225
- HHIP: listed by ConnectomeDB2025; inferred from the human pair; PMID 10050855
- LRP2: listed by ConnectomeDB2025; inferred from the human pair; PMID 22340494
- PTCH1: listed by ConnectomeDB2025; inferred from the human pair; PMID 10050855, 9811851
- PTCH2: listed by ConnectomeDB2025; inferred from the human pair; PMID 9811851

Ligand: SHH